Organism: Bipolaris maydis ATCC 48331. Proteins placed by automatic annotation (unreviewed entries).

Other members. Genes: COCC4DRAFT_30251 (N4XCX9), COCC4DRAFT_187474 (N4XWJ4)

Pathway: biotin biosynthesis (cofactor biosynthesis) in Bipolaris maydis ATCC 48331.
